L-phenylalanine degradation in Brevundimonas abyssalis TAR-001

Class: Amino-acid degradation. Proteins placed by automatic annotation (unreviewed entries).

Sub-pathway: acetoacetate and fumarate from L-phenylalanine
Step 1 of 6: phenylalanine 4-monooxygenase (EC 1.14.16.1). Genes: MBEBAB_1212 (A0A8E0NBD3)
  (6R)-L-erythro-5,6,7,8-tetrahydrobiopterin + L-phenylalanine + O2 = (4aS,6R)-4a-hydroxy-L-erythro-5,6,7,8-tetrahydrobiopterin + L-tyrosine [RHEA:20273]
Step 4 of 6: homogentisate 1,2-dioxygenase (EC 1.13.11.5). Genes: hmgA (MBEBAB_1446, A0A8E0KJ64)
  homogentisate + O2 = 4-maleylacetoacetate + H(+) [RHEA:15449]
